L-serine biosynthesis in Candidatus Nanopelagicus abundans

Class: Amino-acid biosynthesis. Proteins placed by automatic annotation (unreviewed entries).

Sub-pathway: L-serine from 3-phospho-D-glycerate
Step 1 of 3: phosphoglycerate dehydrogenase (EC 1.1.1.95); 2-oxoglutarate reductase (EC 1.1.1.399). Genes: B1sIIB91_04200 (A0A249L4X9)
  (2R)-3-phosphoglycerate + NAD(+) = 3-phosphooxypyruvate + NADH + H(+) [RHEA:12641]
  (R)-2-hydroxyglutarate + NAD(+) = 2-oxoglutarate + NADH + H(+) [RHEA:49612]
Step 2 of 3: phosphoserine transaminase (EC 2.6.1.52). Genes: serC (B1sIIB91_05220, A0A249L597)
  O-phospho-L-serine + 2-oxoglutarate = 3-phosphooxypyruvate + L-glutamate [RHEA:14329]
  4-(phosphooxy)-L-threonine + 2-oxoglutarate = (R)-3-hydroxy-2-oxo-4-phosphooxybutanoate + L-glutamate [RHEA:16573]
Step 3 of 3: phosphoserine phosphatase (EC 3.1.3.3). Genes: B1sIIB91_02900 (A0A249L492)
  O-phospho-D-serine + H2O = D-serine + phosphate [RHEA:24873]
  O-phospho-L-serine + H2O = L-serine + phosphate [RHEA:21208]
